AGORA2 Eggerthellaceae bacterium AT8: Vitamin B12 metabolism
Organism: Eggerthellaceae bacterium AT8
10 reactions and 3 genes.

- ATP + Cobinamide + H+ ⇌ Adenosyl cobinamide + triphosphate(5-) in the cytosol. Cobinamide adenyltransferase (EC 2.5.1.17), no gene assigned. MetaNetX MNXR81868.
- Adenosyl cobinamide + ATP → Adenosyl cobinamide phosphate + ADP + H+ in the cytosol. Adenosyl cobinamide kinase (EC 2.7.1.156), no gene assigned. MetaNetX MNXR81559.
- Adenosyl cobinamide phosphate + GTP + H+ → Adenosine-GDP-cobinamide + Diphosphate in the cytosol. Adenosyl cobinamide phosphate guanyltransferase (EC 2.7.1.156), no gene assigned. MetaNetX MNXR356.
- Adenosine-GDP-cobinamide + N1-(alpha-D-ribosyl)-5,6-dimethylbenzimidazole → Adenosylcobalamin + GMP + H+ in the cytosol. Adenosylcobalamin 5-phosphate synthase (EC 3.1.3.73), no gene assigned. MetaNetX MNXR81563.
- N1-(5-Phospho-alpha-D-ribosyl)-5,6-dimethylbenzimidazole + H2O → phosphate + N1-(alpha-D-ribosyl)-5,6-dimethylbenzimidazole in the cytosol. alpha-ribazole 5-phosphate phosphatase (EC 3.1.3.-), no gene assigned. MetaNetX MNXR4671.
- H+ + L-Threonine O-3-phosphate → D-1-Aminopropan-2-ol O-phosphate + CO2 in the cytosol. threonine-phosphate decarboxylase (EC 4.1.1.81), encoded by BN3270_RS05980. MetaNetX MNXR5061.
- S-Adenosyl-L-methionine + Uroporphyrinogen III ⇌ S-Adenosyl-L-homocysteine + H+ + Precorrin 1 in the cytosol. S adenosyl L methionine uroporphyrinogen III C methyltransferase, encoded by BN3270_RS05520. MetaNetX MNXR5475.
- S-Adenosyl-L-methionine + Precorrin 1 ⇌ S-Adenosyl-L-homocysteine + dihydrosirohydrochlorin in the cytosol. S adenosyl L methionine precorrin 1 C methyltransferase, encoded by BN3270_RS05520. MetaNetX MNXR6043.
- dihydrosirohydrochlorin + NAD+ → H+ + NADH + sirohydrochlorin in the cytosol. sirohydrochlorin dehydrogenase (NAD) (EC 1.3.1.76, 2.1.1.107), encoded by BN3270_RS05505. MetaNetX MNXR69898.
- Fe2+ + sirohydrochlorin → 3 H+ + Siroheme in the cytosol. sirohydrochlorin ferrochelatase (EC 2.1.1.107, 1.3.1.76, 4.99.1.4), encoded by BN3270_RS05505. MetaNetX MNXR69900.

Genes: BN3270_RS05520, BN3270_RS05505, BN3270_RS05980